DTDP-L-rhamnose biosynthesis in Kribbella solani

Class: Carbohydrate biosynthesis. Proteins placed by automatic annotation (unreviewed entries).

Other members. Genes: HDA44_006234 (A0A841DWD7)
